Organism: Homo sapiens
Evidence: text mining, prediction, high-throughput screens or automatic expansion of pathway diagrams; not curated as such by hand

Text-mined or predicted regulation:
1. HOXD13 (Homeobox protein Hox-D13) induces transcription of [this gene product] [ExTRI; PMID 12210738, 14743396, 15526285, 21636736]
2. PAX3 (Paired box protein Pax-3) induces transcription of [this gene product] [ExTRI; PMID 12210738, 12297531]
3. SP1 (Transcription factor Sp1) induces transcription of [this gene product] [ENCODE-distal, ExTRI, GEREDB; PMID 12210738, 8867811]
4. OVOL2 (Transcription factor Ovo-like 2) induces transcription of [this gene product] [ExTRI; PMID 21636736]
5. RFX1 (MHC class II regulatory factor RFX1) induces transcription of [this gene product] [ExTRI; PMID 16676351]
6. RFX4 (Transcription factor RFX4) induces transcription of [this gene product] [ExTRI; PMID 18459115]
7. SP3 (Transcription factor Sp3) induces transcription of [this gene product] [ExTRI, GEREDB; PMID 12210738]
8. Transcription factors without a cited paper, each regulates transcription of [this gene product]: BCLAF1, NR3C1 [ENCODE-proximal]; CEBPB, CTCF, EP300, FOSL2, FOXA1, FOXA2, HDAC2, HNF4A, HNF4G, JUN, JUND, RAD21, REST, RXRA, SRF, TCF4 [ENCODE-distal]

Target: H1-6
Identifier: P22492
Protein name: Histone H1t